# Pseudomonas fluorescens 2P24

Carbohydrate-active enzymes of this genome, by CAZy family (locus or protein name [GenBank protein]).
Taxonomy ID: 294
Lineage: cellular organisms; Bacteria; Pseudomonadati; Pseudomonadota; Gammaproteobacteria; Pseudomonadales; Pseudomonadaceae; Pseudomonas; group; Pseudomonas fluorescens
Glycoside Hydrolases (GH) in 27 proteins; GlycosylTransferases (GT) in 42 proteins; Polysaccharide Lyases (PL) in 5 proteins; Carbohydrate Esterases (CE) in 4 proteins; Auxiliary Activitys (AA) in 1 proteins; Carbohydrate-Binding Modules (CBM) in 7 proteins

GH3
  β-hexosaminidase [AEA39181.1]
  C0J56_07205 [AUM68705.1]
GH13
  C0J56_10955 [AUM69367.1]
  C0J56_10960 (TreS) [AUM69368.1]
  C0J56_15565 [AUM70158.1]
GH15
  C0J56_20260 [AUM70959.1]
GH19
  C0J56_06260 [AUM68535.1]
  C0J56_10185 [AUM69234.1]
GH23
  C0J56_09770 [AUM72725.1]
  C0J56_08810 [AUM68987.1]
  C0J56_28685 [AUM72401.1]
  C0J56_09430 [AUM69100.1]
  C0J56_23830 [AUM71570.1]
GH23+CBM50+CBM50
  C0J56_12960 [AUM69714.1]
GH37
  C0J56_17175 (TreA) [AUM72800.1]
GH68
  C0J56_26430 [AUM72011.1]
GH73
  C0J56_08175 [AUM68873.1]
GH102
  C0J56_28025 [AUM72288.1]
GH103
  C0J56_26235 (MltB) [AUM71980.1]
  C0J56_26200 [AUM71975.1]
GH186
  C0J56_02320 [AUM72678.1]
  C0J56_05590 (MdoD) [AUM68416.1]
GHnc
  C0J56_20920 [AUM71065.1]
  C0J56_26230 [AUM71979.1]
GT2
  C0J56_08685 [AUM68966.1]
  C0J56_05070 [AUM68321.1]
  C0J56_24085 [AUM71614.1]
  C0J56_07565 [AUM68771.1]
  C0J56_02325 [AUM67850.1]
  C0J56_01085 (PgaC) [AUM67636.1]
  C0J56_15300 [AUM70120.1]
  C0J56_19620 [AUM70860.1]
  C0J56_02720 [AUM67921.1]
  C0J56_19615 [AUM70859.1]
GT4
  C0J56_08700 (fragment) [AUM68969.1]
  C0J56_29920 [AUM72630.1]
  C0J56_19605 [AUM70857.1]
  C0J56_25935 [AUM71928.1]
  C0J56_29880 [AUM72622.1]
  C0J56_29915 [AUM72629.1]
  C0J56_29925 [AUM72631.1]
  C0J56_29885 [AUM72623.1]
  C0J56_23300 [AUM71485.1]
  C0J56_02960 [AUM67961.1]
  C0J56_24730 [AUM71733.1]
  C0J56_25950 [AUM71931.1]
  C0J56_25965 [AUM71934.1]
  C0J56_02925 [AUM67955.1]
  C0J56_25940 [AUM71929.1]
  C0J56_02985 [AUM67966.1]
GT5
  C0J56_15550 [AUM70157.1]
GT9
  C0J56_02915 (WaaF) [AUM67953.1]
  C0J56_02920 (WaaC) [AUM67954.1]
GT19
  C0J56_05960 [AUM68481.1]
GT28
  C0J56_24260 (MurG) [AUM71645.1]
GT30
  C0J56_03050 [AUM67977.1]
GT35
  C0J56_02175 [AUM67828.1]
GT51
  C0J56_02480 [AUM67876.1]
  C0J56_25235 (MrcB) [AUM71814.1]
  C0J56_28365 [AUM72347.1]
GT104
  C0J56_08900 [AUM69002.1]
GT119
  C0J56_24265 (FtsW) [AUM71646.1]
  C0J56_26240 [AUM71981.1]
GT121
  C0J56_19610 [AUM70858.1]
GTnc
  C0J56_14435 [AUM69970.1]
  C0J56_02975 [AUM67964.1]
PL5
  C0J56_24120 [AUM71619.1]
PL7
  C0J56_27940 [AUM72272.1]
  C0J56_27930 [AUM72270.1]
  C0J56_27935 [AUM72271.1]
  C0J56_18775 [AUM70704.1]
CE4
  C0J56_21655 [AUM71197.1]
CE4+GH153
  C0J56_01080 (PgaB) [AUM67635.1]
CE9
  C0J56_23795 (NagA) [AUM71564.1]
CE11
  C0J56_24230 [AUM71639.1]
AA10+CBM73
  C0J56_02545 [AUM67888.1]
CBM48+GH13
  C0J56_15575 (GlgX) [AUM70160.1]
  C0J56_10965 [AUM69369.1]
CBM50
  C0J56_03200 [AUM68004.1]
  C0J56_06045 [AUM68498.1]
  C0J56_00375 [AUM67516.1]